Organism: Paenibacillus uliginis N3/975. Proteins placed by automatic annotation (unreviewed entries).

Sub-pathway: 2-dehydro-3-deoxy-D-gluconate from pectin
Step 4 of 5: 5-dehydro-4-deoxy-D-glucuronate isomerase (EC 5.3.1.17). Genes: kduI (SAMN05661091_4453, A0A1X7HLR4)
  5-dehydro-4-deoxy-D-glucuronate = 3-deoxy-D-glycero-2,5-hexodiulosonate [RHEA:23896]

Pathway: pectin degradation (glycan metabolism) in Paenibacillus uliginis N3/975.
